Pentose phosphate pathway in Planomicrobium okeanokoites Marseille P2029
Subsystem of EMBL GEMs Planomicrobium okeanokoites Marseille P2029, a genome-scale metabolic model of Planomicrobium okeanokoites Marseille P2029. It holds 10 reactions and 10 genes.
The model file names no subsystems; reactions are grouped by the subsystem or pathway that their identifiers have in BiGG, VMH, KEGG or MetaCyc, so a group may be only a fragment of its pathway.

1. 2-dehydro-3-deoxy-phosphogluconate aldolase (EDA), EC 4.1.2.55
   2-Dehydro-3-deoxy-D-gluconate 6-phosphate => Glyceraldehyde 3-phosphate + Pyruvate  (cytosol)
   Genes: WP_084243757.1 or WP_084243784.1

2. Transaldolase (TALA), EC 2.2.1.2
   Glyceraldehyde 3-phosphate + Sedoheptulose 7-phosphate <=> D-Erythrose 4-phosphate + D-Fructose 6-phosphate  (cytosol)
   Genes: WP_084244222.1

3. Transketolase (TKT2), EC 2.2.1.1
   D-Erythrose 4-phosphate + D-Xylulose 5-phosphate <=> D-Fructose 6-phosphate + Glyceraldehyde 3-phosphate  (cytosol)
   Genes: WP_084245411.1

4. Transketolase (TKT1), EC 2.2.1.1
   Alpha-D-Ribose 5-phosphate + D-Xylulose 5-phosphate <=> Glyceraldehyde 3-phosphate + Sedoheptulose 7-phosphate  (cytosol)
   Genes: WP_084245411.1

5. Glucose 6-phosphate dehydrogenase (G6PDH2r), EC 1.1.1.49
   D-Glucose 6-phosphate + Nicotinamide adenine dinucleotide phosphate <=> 6-phospho-D-glucono-1,5-lactone + H+ + Nicotinamide adenine dinucleotide phosphate - reduced  (cytosol)

6. 6-phosphogluconolactonase (PGL), EC 3.1.1.31
   6-phospho-D-glucono-1,5-lactone + H2O => 6-Phospho-D-gluconate + H+  (cytosol)
   Genes: WP_084243236.1

7. Phosphogluconate dehydrogenase (GND), EC 1.1.1.44
   6-Phospho-D-gluconate + Nicotinamide adenine dinucleotide phosphate => CO2 + Nicotinamide adenine dinucleotide phosphate - reduced + D-Ribulose 5-phosphate  (cytosol)
   Genes: WP_084243752.1

8. Ribulose 5-phosphate 3-epimerase (RPE), EC 5.1.3.1
   D-Ribulose 5-phosphate <=> D-Xylulose 5-phosphate  (cytosol)
   Genes: WP_084245108.1

9. Ribose-5-phosphate isomerase (RPI), EC 5.3.1.6
   Alpha-D-Ribose 5-phosphate <=> D-Ribulose 5-phosphate  (cytosol)
   Genes: WP_084243761.1 or WP_084244240.1

10. Glucose 6 phosphate isomerase (G6PI), EC 5.3.1.9
   D-Glucose 6-phosphate <=> Beta D glucose 6 phosphate  (cytosol)
   Genes: WP_084242638.1

Genes: WP_084243757.1, WP_084243784.1, WP_084242638.1, WP_084243752.1, WP_084243236.1, WP_084245108.1, WP_084243761.1, WP_084244240.1, WP_084244222.1, WP_084245411.1